One subsystem of EMBL GEMs Methyloceanibacter marginalis R 67177, a genome-scale metabolic model of Methyloceanibacter marginalis R 67177: 43 reactions and 28 genes.
The model file names no subsystems; reactions are grouped by the subsystem or pathway that their identifiers have in BiGG, VMH, KEGG or MetaCyc, so a group may be only a fragment of its pathway.

- D-Ribulose 5-phosphate <-> D-Arabinose 5-phosphate in the cytosol. Arabinose-5-phosphate isomerase (EC 5.3.1.13), no gene assigned.
- N-acetylmuramate 6-phosphate + H2O -> N-Acetyl-D-glucosamine 6-phosphate + D-Lactate in the cytosol. N-acetylmuramate 6-phosphate hydrolase (EC 4.2.1.126), no gene assigned.
- Methanol + NAD+ <-> Formaldehyde + H+ + NADH in the cytosol. Alcohol dehydrogenase (methanol) (EC 1.1.1.244), no gene assigned.
- H2O + NAD+ + Phenylacetaldehyde <-> 2 H+ + NADH + Phenylacetic acid in the cytosol. Aldehyde dehydrogenase (phenylacetaldehyde, NAD) (EC 1.2.1.5), encoded by WP_069623748.1.
- Acetaldehyde + H2O + NAD+ -> Acetate + 2 H+ + NADH in the cytosol. Aldehyde dehydrogenase (acetaldehyde, NAD) (EC 1.2.1.5), encoded by WP_069623748.1 or WP_069623773.1.
- Acetaldehyde + H2O + NADP+ -> Acetate + 2 H+ + NADPH in the cytosol. Aldehyde dehydrogenase (acetaldehyde, NADP) (EC 1.2.1.5), encoded by WP_069623773.1.
- H2O + NADP+ + Propanal -> 2 H+ + NADPH + Propionate (n-C3:0) in the cytosol. Aldehyde dehydrogenase (propanal, NADP), encoded by WP_069623773.1.
- ATP + CoA + Propionate (n-C3:0) -> ADP + Phosphate + Propanoyl-CoA in the cytosol. Acetate-CoA ligase (ADP-forming) (EC 6.2.1.13), encoded by WP_069623357.1.
- 2-Oxobutanoate + CoA + Ferredoxin (oxidized form 4:2) <-> CO2 + H+ + Propanoyl-CoA + Ferredoxin (reduced form 4:2) in the cytosol. Pyruvate synthase, no gene assigned.
- Propanoyl-CoA + Succinate -> Propionate (n-C3:0) + Succinyl-CoA in the cytosol. Propanoyl-CoA: succinate CoA-transferase (EC 2.8.3.1), no gene assigned.
- Succinyl-CoA -> (R)-Methylmalonyl-CoA in the cytosol. Methylmalonyl-CoA mutase (EC 5.4.99.2), encoded by WP_069623404.1.
- (R)-Methylmalonyl-CoA <-> (S)-Methylmalonyl-CoA in the cytosol. Methylmalonyl-CoA epimerase (EC 5.1.99.1), encoded by WP_069623956.1.
- H+ + (S)-Methylmalonyl-CoA -> CO2 + Propanoyl-CoA in the cytosol. Methylmalonyl-CoA decarboxylase (EC 4.1.1.9), no gene assigned.
- D Arabinose <-> D-Ribulose in the cytosol. L-fucose isomerase (EC 5.3.1.3), encoded by WP_069624031.1.
- H2O + Cyclic diguanosine monophosphate -> H+ + 5-Phosphoguanylyl(3->5)guanosine in the cytosol. 3,5-cyclic-nucleotide phosphodiesterase, encoded by WP_069622814.1 or WP_069623691.1 or WP_069624230.1 or WP_069624430.1 or WP_083238053.1.
- D-tartrate -> H2O + Oxaloacetate in the cytosol. D(-)-tartrate dehydratase (EC 4.2.1.81), encoded by WP_069624927.1.
- ATP + D-Galactose <-> ADP + Alpha-D-Galactose 1-phosphate + H+ in the cytosol. Galactokinase (EC 2.7.1.6), no gene assigned.
- ATP + Glycerol -> ADP + Glycerol 3-phosphate + H+ in the cytosol. Glycerol kinase (EC 2.7.1.30), encoded by WP_069623577.1 or WP_083238343.1.
- Glycerol 3-phosphate + NADP+ <-> Dihydroxyacetone phosphate + H+ + NADPH in the cytosol. Glycerol-3-phosphate dehydrogenase (NADP) (EC 1.1.1.94), encoded by WP_069623364.1.
- H+ + Hydroxypyruvate + NADH -> (R)-Glycerate + NAD+ in the cytosol. Hydroxypyruvate reductase (NADH) (EC 1.1.1.81), encoded by WP_069623760.1 or WP_069625097.1.
- H2O + L-Lactaldehyde + NAD+ -> 2 H+ + L-Lactate + NADH in the cytosol. Lactaldehyde dehydrogenase (EC 1.2.1.22), encoded by WP_069623748.1 or WP_069623773.1.
- 2-Phosphoglycolate + H2O -> Glycolate + Phosphate in the cytosol. Phosphoglycolate phosphatase (EC 3.1.3.18), encoded by WP_069623063.1.
- D-Mannose 1-phosphate <-> D-Mannose 6-phosphate in the cytosol. Phosphomannomutase (EC 5.4.2.8), encoded by WP_069625154.1.
- D-Mannose 6-phosphate <-> D-Fructose 6-phosphate in the cytosol. Mannose-6-phosphate isomerase (EC 5.3.1.8), no gene assigned.
- H2O + D-Mannose 6-phosphate -> D-Mannose + Phosphate in the cytosol. Mannose 6-phosphate phosphatase, encoded by WP_069623756.1.
- ATP + D-Mannose -> ADP + H+ + D-Mannose 6-phosphate in the cytosol. Hexokinase (D-mannose:ATP) (EC 2.7.1.7), no gene assigned.
- D-Glucose 6-phosphate + UDPglucose -> H+ + Alpha,alpha'-Trehalose 6-phosphate + UDP in the cytosol. Alpha,alpha-trehalose-phosphate synthase (UDP-forming) (EC 2.4.1.15), encoded by WP_083238537.1.
- H2O + Alpha,alpha'-Trehalose 6-phosphate -> Phosphate + Trehalose in the cytosol. Trehalose-phosphatase (EC 3.1.3.12), encoded by WP_069623269.1 or WP_083238537.1.
- Trehalose <-> Maltose in the cytosol. Maltose trehalose isomerase (EC 5.4.99.16), encoded by WP_083238391.1.
- Maltose + Maltotriose -> D-Glucose + Maltotetraose in the cytosol. Amylomaltase (maltotriose) (EC 2.4.1.25), encoded by WP_083238251.1.
- D-Glucose <-> D-Fructose in the cytosol. Xylose isomerase (EC 5.3.1.5), no gene assigned.
- Maltose + Maltotetraose -> D-Glucose + Maltopentaose in the cytosol. Amylomaltase (maltotetraose) (EC 2.4.1.25), encoded by WP_083238251.1.
- Maltose + Maltopentaose -> D-Glucose + Maltohexaose in the cytosol. Amylomaltase (maltopentaose) (EC 2.4.1.25), encoded by WP_083238251.1.
- Maltose + Maltohexaose -> D-Glucose + Maltoheptaose in the cytosol. Amylomaltase (maltohexaose) (EC 2.4.1.25), encoded by WP_083238251.1.
- Maltoheptaose -> Maltopentaosyltrehalose in the cytosol. Maltooligosyltrehalose synthase (maltoheptaose), encoded by WP_083238253.1.
- H2O + Maltopentaosyltrehalose -> Maltopentaose + Trehalose in the cytosol. Maltooligosyltrehalose trehalohydrolase (maltopentaosyltrehalose), no gene assigned.
- Maltopentaose -> Maltotriosyltrehalose in the cytosol. Maltooligosyltrehalose synthase (maltopentaose), encoded by WP_083238253.1.
- H2O + Maltotriosyltrehalose -> Maltotriose + Trehalose in the cytosol. Maltooligosyltrehalose trehalohydrolase (maltotriosyltrehalose), no gene assigned.
- Maltohexaose -> Maltotetraosyltrehalose in the cytosol. Maltooligosyltrehalose synthase (maltohexaose), encoded by WP_083238253.1.
- H2O + Maltotetraosyltrehalose -> Maltotetraose + Trehalose in the cytosol. Maltooligosyltrehalose trehalohydrolase (maltotetraosyltrehalose), no gene assigned.
- Maltotetraose -> Maltosyltrehalose in the cytosol. Maltooligosyltrehalose synthase (maltotetraose), encoded by WP_083238253.1.
- H2O + Maltosyltrehalose -> Maltose + Trehalose in the cytosol. Maltooligosyltrehalose trehalohydrolase (maltosyltrehalose), no gene assigned.
- UDPglucose <-> UDPgalactose in the cytosol. UDPglucose 4-epimerase (EC 5.1.3.2), encoded by WP_069623979.1 or WP_069624450.1 or WP_069624451.1.

Genes: WP_069623357.1, WP_069623748.1, WP_069623773.1, WP_083238251.1, WP_069624031.1, WP_069622814.1, WP_069623691.1, WP_069624230.1, WP_069624430.1, WP_083238053.1, WP_069624927.1, WP_069623364.1, WP_069623577.1, WP_083238343.1, WP_069623760.1, WP_069625097.1, WP_069623956.1, WP_069623404.1, WP_069623756.1, WP_083238253.1, WP_083238391.1, WP_069623063.1, WP_069625154.1, WP_069623269.1, WP_083238537.1, WP_069623979.1, WP_069624450.1, WP_069624451.1

Subsystem: Alternate Carbon Metabolism